Mycobacterium avium subsp. hominissuis OCU916s_S8_3s
====================================================

Carbohydrate-active enzymes of this genome, by CAZy family (locus or protein name [GenBank protein]).
Taxonomy ID: 439334
Lineage: cellular organisms; Bacteria; Bacillati; Actinomycetota; Actinomycetes; Mycobacteriales; Mycobacteriaceae; Mycobacterium; Mycobacterium avium complex (MAC); Mycobacterium avium
Glycoside Hydrolases (GH) in 41 proteins; GlycosylTransferases (GT) in 55 proteins; Carbohydrate Esterases (CE) in 19 proteins; Carbohydrate-Binding Modules (CBM) in 5 proteins

GH3
  BJP80_22855 [XQT52626.1]
  BJP80_23210 [XQT52696.1]
GH5
  BJP80_10490 [XQT54735.1]
  BJP80_02480 [XQT53321.1]
GH6
  BJP80_02440 [XQT53315.1]
GH13
  BJP80_23740 (TreS) [XQT52792.1]
  BJP80_25150 [XQT55459.1]
  BJP80_13770 (TreY) [XQT51012.1]
  BJP80_08735 [XQT54420.1]
  BJP80_07860 [XQT54272.1]
GH15
  BJP80_09135 [XQT55140.1]
  BJP80_13175 [XQT50905.1]
GH16
  BJP80_22490 [XQT52558.1]
  BJP80_24815 [XQT55596.1]
GH38
  BJP80_20800 [XQT52262.1]
GH57
  BJP80_17140 [XQT51602.1]
GH65
  BJP80_19985 [XQT52117.1]
GH76
  BJP80_22200 [XQT52510.1]
GH77
  BJP80_11970 (MalQ) [XQT54986.1]
GH92
  BJP80_21040 [XQT52301.1]
GH172
  BJP80_02730 [XQT53371.1]
GH176
  BJP80_05475 [XQT53849.1]
GH178
  BJP80_24795 [XQT55593.1]
GH183
  BJP80_05525 [XQT53857.1]
  BJP80_02895 [XQT53396.1]
  BJP80_02470 [XQT53319.1]
GHnc
  BJP80_08395 [XQT54367.1]
  BJP80_06200 [XQT55097.1]
  BJP80_06120 [XQT53960.1]
  BJP80_25050 [XQT55442.1]
  BJP80_16855 [XQT55269.1]
  BJP80_08845 [XQT54436.1]
  BJP80_24780 [XQT55590.1]
  BJP80_24225 (fragment) [XQT55381.1]
  BJP80_05325 [XQT53829.1]
  BJP80_07205 [XQT54157.1]
  BJP80_04125 [XQT53620.1]
GT1
  BJP80_06045 (fragment) [XQT53946.1]
  BJP80_15890 [XQT51382.1]
  BJP80_24745 [XQT55584.1]
  BJP80_14040 [XQT51058.1]
  BJP80_15990 [XQT51401.1]
  BJP80_06050 (fragment) [XQT53947.1]
  BJP80_14065 [XQT51061.1]
  BJP80_18140 [XQT51780.1]
GT2
  BJP80_13990 [XQT51050.1]
  BJP80_02145 [XQT53266.1]
  BJP80_03355 [XQT53477.1]
  BJP80_14025 [XQT51055.1]
  BJP80_21300 [XQT52346.1]
  BJP80_20600 (MftF) [XQT52225.1]
  BJP80_18595 [XQT51861.1]
  BJP80_02000 [XQT53240.1]
  BJP80_18580 [XQT51859.1]
  BJP80_19405 (fragment) [XQT55310.1]
GT4
  BJP80_22970 [XQT52649.1]
  BJP80_21595 (MshA) [XQT52399.1]
  BJP80_15185 [XQT51259.1]
  BJP80_10720 (PimB) [XQT54778.1]
  BJP80_06020 [XQT53941.1]
  BJP80_21205 [XQT52329.1]
  BJP80_17145 [XQT51603.1]
  BJP80_05470 [XQT53848.1]
  BJP80_10045 [XQT54655.1]
  BJP80_18575 [XQT51858.1]
  BJP80_18485 [XQT51841.1]
  BJP80_06060 [XQT53948.1]
  BJP80_07140 (GlgA) [XQT54144.1]
  BJP80_24785 [XQT55591.1]
GT9
  BJP80_18620 [XQT51866.1]
  BJP80_18600 [XQT51862.1]
GT20
  BJP80_04050 [XQT53607.1]
GT28
  BJP80_10865 (MurG) [XQT54804.1]
GT35
  BJP80_07865 (GlgP) [XQT54273.1]
GT39
  BJP80_05965 [XQT55094.1]
GT51
  BJP80_00365 [XQT52970.1]
  BJP80_03145 (Pona2) [XQT53443.1]
GT53
  BJP80_02085 [XQT53255.1]
  BJP80_02105 [XQT53259.1]
  BJP80_02080 (EmbB) [XQT53254.1]
GT81
  BJP80_07120 [XQT54140.1]
GT83
  BJP80_13415 [XQT50948.1]
  BJP80_22485 [XQT52557.1]
GT85
  BJP80_02110 [XQT53260.1]
GT87
  BJP80_10755 [XQT54784.1]
  BJP80_06850 [XQT54094.1]
GT89
  BJP80_02015 [XQT55413.1]
GT119
  BJP80_00120 [XQT52926.1]
  BJP80_10860 (FtsW) [XQT54803.1]
GTnc
  BJP80_14010 [XQT51053.1]
  BJP80_18570 [XQT51857.1]
  BJP80_06055 [XQT55095.1]
CE1
  BJP80_02020 [XQT53243.1]
  BJP80_25040 [XQT55440.1]
  BJP80_23725 [XQT52789.1]
  BJP80_02025 [XQT55414.1]
CE4
  BJP80_06485 [XQT54025.1]
CE5
  BJP80_24805 [XQT55595.1]
  BJP80_20200 [XQT55321.1]
  BJP80_24715 [XQT55578.1]
  BJP80_17695 [XQT55283.1]
  BJP80_12090 [XQT55185.1]
  BJP80_23905 [XQT52822.1]
  BJP80_19660 [XQT55312.1]
  BJP80_08650 [XQT55129.1]
  BJP80_20195 [XQT52153.1]
  BJP80_02755 [XQT53376.1]
  BJP80_10165 [XQT54676.1]
CE9
  BJP80_19780 (NagA) [XQT52079.1]
CE14
  BJP80_06905 (MshB) [XQT54104.1]
  BJP80_06425 (McA) [XQT54014.1]
CBM2
  BJP80_24565 [XQT55555.1]
CBM48+GH13
  BJP80_13765 (GlgX) [XQT51011.1]
  BJP80_18665 (GlgX) [XQT51873.1]
  BJP80_13775 (TreZ) [XQT51013.1]
  BJP80_07855 (GlgB) [XQT54271.1]